One subsystem of 2608999.3 (emmamglass/ProbioticsAndWomensHealth), a genome-scale metabolic model of Cupriavidus cauae: 10 reactions and 75 genes.
The model file names no subsystems; reactions are grouped by the subsystem or pathway that their identifiers have in BiGG, VMH, KEGG or MetaCyc, so a group may be only a fragment of its pathway.
The model names genes by KEGG entries, such as cgd:CR3_3508. These are probably homologs, not this organism's own genes.

1. primary_alcohol:NAD+ oxidoreductase, EC 1.1.1.1, 1.1.1.71
   1-Alcohol + NAD <-> RCHO + NADH + H+  (cytosol)
   Genes: cgd:CR3_3508 or cgd:CR3_4536 or rle:pRL120602 or reh:H16_B1699 or mes:Meso_1317 or reu:Reut_C6089 or sli:Slin_4200 or dsy:DSY3044 or rpe:RPE_2019

2. Aldehyde:NAD+ oxidoreductase, EC 1.2.1.3, 1.2.1.5
   H2O + NAD + RCHO <-> Fatty acid + NADH + 2 H+  (cytosol)
   Genes: cgd:CR3_1231 or rpj:N234_23300 or cgd:CR3_1990 or cgd:CR3_4330 or sld:T261_0279 or cgd:CR3_2485 or ctt:CtCNB1_3907

3. Butanoyl-CoA:oxygen 2-oxidoreductase, EC 1.3.3.6, 1.3.8.1, 1.3.99.-
   Butyryl-CoA + FAD <-> Crotonyl-CoA + FADH2  (cytosol)
   Genes: reh:H16_B0722 or sen:SACE_5025 or fnu:FN1424 or rpt:Rpal_0885 or rme:Rmet_5358 or cgd:CR3_3895 or reh:H16_B0721 or vpd:VAPA_2c01070 or cgd:CR3_1009 or gps:C427_1949 or reh:H16_B0752 or cgd:CR3_3066 or cgd:CR3_3108 or rin:ACS15_4403 or sami:SAMIE_1033840 or axe:P40_21395 or cgd:CR3_0081 or rme:Rmet_5357 or fre:Franean1_4497 or btei:WS51_21140 or pall:UYA_13520 or ppan:ESD82_07960 or cgd:CR3_0891 or cgd:CR3_4505 or boz:DBV39_08730 or hdt:HYPDE_28608 or rpj:N234_27510 or vei:Veis_1810 or cgd:CR3_1771

4. Probable Enoyl-Coa Hydratase/Isomerase, EC 4.2.1.-, 4.2.1.17, 4.2.1.55
   Crotonyl-CoA + H2O <-> (S)-3-Hydroxybutyryl-CoA  (cytosol)
   Genes: pus:CKA81_09120 or dex:HWD60_13890 or vam:C4F17_28675 or txi:TH3_10075 or rpj:N234_00500 or cgd:CR3_2437 or cnc:CNE_2c04800 or reu:Reut_A1906 or cuh:BJN34_24065 or rpj:N234_34165 or bfz:BAU07_02510 or bhz:ACR54_00516 or msd:MYSTI_03118 or cgd:CR3_3062 or pir:VN12_13235 or anx:ACH33_09500

5. Long-Chain-3-Hydroxyacyl-Coa Dehydrogenase, EC 1.1.1.211, 1.1.1.35
   NAD + (S)-3-Hydroxybutyryl-CoA <-> NADH + H+ + Acetoacetyl-CoA  (cytosol)
   Genes: cbw:RR42_s3042 or frc:KX01_1772 or frf:LO80_08455 or cgd:CR3_3304 or cgd:CR3_1482 or cgd:CR3_0378

6. Acetyl-Coa C-Acyltransferase, Putative / 3-Ketoacyl-Coa Thiolase, Putative, EC 2.3.1.9
   2 Acetyl-CoA <-> Acetoacetyl-CoA + CoA  (cytosol)
   Genes: cgd:CR3_1570 or cgd:CR3_1480 or axo:NH44784_020931 or cgd:CR3_1566 or cgd:CR3_0079 or reh:H16_A2148

7. Glutaryl-CoA:(acceptor) 2,3-oxidoreductase (decarboxylating), EC 1.3.99.7
   FAD + H+ + Glutaryl-CoA <-> CO2 + Crotonyl-CoA + FADH2  (cytosol)
   Genes: cgd:CR3_0571 or dmr:Deima_3076

8. Lauroyl-CoA:(acceptor) 2,3-oxidoreductase, EC 1.3.3.6, 1.3.99.-, 1.3.99.13
   FADH2 + (2E)-Dodecenoyl-CoA -> Lauroyl-CoA + FAD  (cytosol)
   Genes: reh:H16_B0722 or sen:SACE_5025 or rpt:Rpal_0885 or rme:Rmet_5358 or cgd:CR3_3895 or reh:H16_B0721 or vpd:VAPA_2c01070 or cgd:CR3_1009 or cgd:CR3_3066 or cgd:CR3_3108 or rin:ACS15_4403 or axe:P40_21395 or rme:Rmet_5357 or fre:Franean1_4497 or btei:WS51_21140 or cgd:CR3_0891 or cgd:CR3_4505 or boz:DBV39_08730 or hdt:HYPDE_28608 or rpj:N234_27510 or vei:Veis_1810 or cgd:CR3_1771

9. Octanoyl-CoA:oxygen 2-oxidoreductase, EC 1.3.3.6, 1.3.99.-, 1.3.99.13
   FADH2 + (2E)-Octenoyl-CoA -> Octanoyl-CoA + FAD  (cytosol)
   Genes: reh:H16_B0722 or sen:SACE_5025 or rpt:Rpal_0885 or rme:Rmet_5358 or cgd:CR3_3895 or reh:H16_B0721 or vpd:VAPA_2c01070 or cgd:CR3_1009 or cgd:CR3_3066 or cgd:CR3_3108 or rin:ACS15_4403 or axe:P40_21395 or rme:Rmet_5357 or fre:Franean1_4497 or btei:WS51_21140 or cgd:CR3_0891 or cgd:CR3_4505 or boz:DBV39_08730 or hdt:HYPDE_28608 or rpj:N234_27510 or vei:Veis_1810 or cgd:CR3_1771

10. Decanoyl-CoA:(acceptor) 2,3-oxidoreductase, EC 1.3.3.6, 1.3.99.-, 1.3.99.13
   FADH2 + (2E)-Decenoyl-CoA -> Decanoyl-CoA + FAD  (cytosol)
   Genes: reh:H16_B0722 or sen:SACE_5025 or rpt:Rpal_0885 or rme:Rmet_5358 or cgd:CR3_3895 or reh:H16_B0721 or vpd:VAPA_2c01070 or cgd:CR3_1009 or cgd:CR3_3066 or cgd:CR3_3108 or rin:ACS15_4403 or axe:P40_21395 or rme:Rmet_5357 or fre:Franean1_4497 or btei:WS51_21140 or cgd:CR3_0891 or cgd:CR3_4505 or boz:DBV39_08730 or hdt:HYPDE_28608 or rpj:N234_27510 or vei:Veis_1810 or cgd:CR3_1771

Subsystem: Fatty Acid Degradation